Organism: Phaeoacremonium minimum UCRPA7. Proteins placed by automatic annotation (unreviewed entries).

Sub-pathway: phosphatidylethanolamine from CDP-diacylglycerol
Step 2 of 2: phosphatidylserine decarboxylase (EC 4.1.1.65). Genes: PSD2 (UCRPA7_311, R8BXU1)
  a 1,2-diacyl-sn-glycero-3-phospho-L-serine + H(+) = a 1,2-diacyl-sn-glycero-3-phosphoethanolamine + CO2 [RHEA:20828]

Not placed at a step:
Other members. Genes: UCRPA7_1571 (R8BU61), UCRPA7_1040 (R8BVS8)

Pathway: phosphatidylethanolamine biosynthesis (phospholipid metabolism) in Phaeoacremonium minimum UCRPA7.
